Organism: Acidihalobacter yilgarnensis. Proteins placed by automatic annotation (unreviewed entries).

Sub-pathway: CMP-3-deoxy-D-manno-octulosonate from 3-deoxy-D-manno-octulosonate and CTP
Step 1 of 1: 3-deoxy-manno-octulosonate cytidylyltransferase (EC 2.7.7.38). Genes: kdsB (BI364_08675, A0A1D8INM1)
  3-deoxy-alpha-D-manno-oct-2-ulosonate + CTP = CMP-3-deoxy-beta-D-manno-octulosonate + diphosphate [RHEA:23448]

Pathway: CMP-3-deoxy-D-manno-octulosonate biosynthesis (nucleotide-sugar biosynthesis) in Acidihalobacter yilgarnensis.
